MapMan bin: Protein translocation > nucleus
Species: Cucumis sativus
Database: MapMan bin assignment (MapMan store resource 536)
Identifier: 23.5
Parent bin: Protein translocation
Child terms with annotated genes: Protein translocation > nucleus > nuclear pore complex (NPC) (30); Protein translocation > nucleus > nucleocytoplasmic transport (32)

Protein translocation > nucleus > nuclear pore complex (NPC) (30):
csav3_7g002600, csav3_1g044360, csav3_6g042900, csav3_5g030360, csav3_6g004440, csav3_4g009380, csav3_7g023140, csav3_2g036160, csav3_5g035150, csav3_5g029430, csav3_6g009050, csav3_5g015740, csav3_2g002830, csav3_7g034250, csav3_2g007740, csav3_2g015750, csav3_2g030840, csav3_5g039870, csav3_5g004460, csav3_3g040740, csav3_3g039830, csav3_5g010080, csav3_6g052120, csav3_2g011850, csav3_4g006470,
csav3_6g038690, csav3_7g033090, csav3_6g045960, csav3_7g035410, csav3_3g042810

Protein translocation > nucleus > nucleocytoplasmic transport (32):
csav3_1g001930 csav3_1g011010 csav3_1g029680 csav3_1g029700 csav3_1g029790 csav3_1g036350 csav3_1g036360 csav3_1g045290 csav3_2g004460 csav3_2g006860 csav3_2g007200 csav3_2g013910 csav3_2g016250 csav3_2g031840 csav3_3g007970 csav3_3g013520 csav3_3g019110 csav3_3g020140 csav3_3g021150 csav3_4g003040 csav3_4g009280 csav3_4g012200 csav3_4g017480 csav3_4g023330 csav3_5g000380
csav3_5g000400 csav3_5g033760 csav3_6g000130 csav3_6g022590 csav3_6g035760 csav3_7g027560 csav3_7g034420
